Organism: Entomomonas moraniae. Proteins placed by automatic annotation (unreviewed entries).

Sub-pathway: L-cysteine from L-serine
Step 2 of 2: cysteine synthase (EC 2.5.1.47). Genes: cysK (DM558_08040, A0A3Q9JLU3), cysM (DM558_14920, A0A3Q9JMJ8)
  O-acetyl-L-serine + hydrogen sulfide = L-cysteine + acetate [RHEA:14829]

Pathway: L-cysteine biosynthesis (amino-acid biosynthesis) in Entomomonas moraniae.
